Clostridioides difficile DSM 27638
==================================

Carbohydrate-active enzymes of this genome, by CAZy family (locus or protein name [GenBank protein]).
Taxonomy ID: 1496
Lineage: cellular organisms; Bacteria; Bacillati; Bacillota; Clostridia; Peptostreptococcales; Peptostreptococcaceae; Clostridioides
Glycoside Hydrolases (GH) in 41 proteins; GlycosylTransferases (GT) in 27 proteins; Carbohydrate Esterases (CE) in 11 proteins; Carbohydrate-Binding Modules (CBM) in 5 proteins

GH1
  CDIF27638_03179 (Bgla2) [AXB62194.1]
  CDIF27638_03157 (Bgla1) [AXB62173.1]
  CDIF27638_03141 (AscB) [AXB62157.1]
  CDIF27638_00905 [AXB59999.1]
  CDIF27638_03202 (Acsb3) [AXB62217.1]
  CDIF27638_00497 (BglA) [AXB59600.1]
  CDIF27638_03196 (Ascb2) [AXB62211.1]
GH4
  CDIF27638_02998 (CelF) [AXB62015.1]
  CDIF27638_02600 [AXB61633.1]
  CDIF27638_03115 (GlvA) [AXB62131.1]
  CDIF27638_00951 [AXB60043.1]
  CDIF27638_01352 (GlvG) [AXB60431.1]
GH5
  CDIF27638_02633 [AXB61665.1]
  CDIF27638_00094 [AXB59255.1]
GH13
  CDIF27638_00552 (MalL) [AXB59655.1]
  CDIF27638_03153 (TreA) [AXB62169.1]
  CDIF27638_00971 [AXB60063.1]
GH18
  CDIF27638_01458 [AXB60536.1]
  CDIF27638_03527 [AXB62530.1]
GH23
  CDIF27638_03837 [AXB62829.1]
  CDIF27638_01133 [AXB60216.1]
  CDIF27638_00352 [AXB59462.1]
GH31
  CDIF27638_03126 [AXB62142.1]
GH32
  CDIF27638_01925 (SacA) [AXB60983.1]
GH38
  CDIF27638_02656 [AXB61688.1]
  CDIF27638_03147 [AXB62163.1]
  CDIF27638_03069 [AXB62085.1]
GH43+CBM91
  CDIF27638_00095 [AXB59256.1]
GH65
  CDIF27638_03201 [AXB62216.1]
  CDIF27638_02278 (MapA) [AXB61322.1]
GH73
  CDIF27638_02277 [AXB61321.1]
  CDIF27638_01318 (AcD) [AXB60399.1]
  CDIF27638_01048 [AXB60139.1]
GH123
  CDIF27638_02634 [AXB61666.1]
GH170
  CDIF27638_03103 [AXB62119.1]
  CDIF27638_03879 [AXB62869.1]
GH190
  CDIF27638_00620 (SleC) [AXB59722.1]
GHnc
  CDIF27638_01046 (fragment) [AXB60137.1]
  CDIF27638_02283 [AXB61327.1]
GT1
  CDIF27638_03183 [AXB62198.1]
GT2
  CDIF27638_00366 [AXB59476.1]
  CDIF27638_02873 [AXB61897.1]
  CDIF27638_02870 [AXB61894.1]
  CDIF27638_00367 [AXB59477.1]
  CDIF27638_02632 [AXB61664.1]
  CDIF27638_01044 [AXB60135.1]
  CDIF27638_01222 [AXB60304.1]
  CDIF27638_02869 (TuaG) [AXB61893.1]
  CDIF27638_03444 [AXB62450.1]
  CDIF27638_02871 [AXB61895.1]
GT4
  CDIF27638_00930 [AXB60024.1]
  CDIF27638_02867 [AXB61891.1]
GT5
  CDIF27638_00969 (GlgA) [AXB60061.1]
GT28
  CDIF27638_02823 [AXB61847.1]
  CDIF27638_00034 [AXB59241.1]
  CDIF27638_01358 [AXB60437.1]
  CDIF27638_02742 (MurG) [AXB61772.1]
GT32
  CDIF27638_02875 [AXB61899.1]
GT35
  CDIF27638_00970 (GlgP) [AXB60062.1]
GT44
  CDIF27638_00739 (TcdA) [AXB59838.1]
  CDIF27638_00736 (TcdB) [AXB59835.1]
GT51
  CDIF27638_00870 [AXB59964.1]
  CDIF27638_02477 [AXB61513.1]
GT119
  CDIF27638_02743 (FtsW) [AXB61773.1]
  CDIF27638_01155 (MrdB) [AXB60238.1]
GT125
  CDIF27638_02874 [AXB61898.1]
CE4
  CDIF27638_02817 [AXB61841.1]
  CDIF27638_01550 [AXB60626.1]
  CDIF27638_02686 [AXB61718.1]
  CDIF27638_01455 [AXB60533.1]
  CDIF27638_01585 [AXB60661.1]
  CDIF27638_03350 [AXB62361.1]
  CDIF27638_01469 [AXB60547.1]
  CDIF27638_03360 [AXB62370.1]
  CDIF27638_02822 [AXB61846.1]
CE9
  CDIF27638_01024 (NagA) [AXB60115.1]
  CDIF27638_03629 (AgaA) [AXB62628.1]
CBM34+GH13
  CDIF27638_02280 [AXB61324.1]
CBM48+GH13
  CDIF27638_02615 (GbeA) [AXB61647.1]
CBM50
  CDIF27638_01647 [AXB60722.1]
  CDIF27638_03770 [AXB62762.1]